Pathway: Propanoate metabolism - Mesoplasma chauliocola
KEGG pathway mchc00640
Organism: Mesoplasma chauliocola (Prokaryotes > Bacteria > Mycoplasmatota > Mesoplasma)
Genes are placed on KEGG's reference pathway by orthology. The organism may not use every step.
Only part of this genome's gene assignments is listed here.
Class: Metabolism > Carbohydrate metabolism

## Reactions
- Propanoyl phosphate <=> Propanoyl-CoA. Propanoyl-CoA + Orthophosphate <=> Propanoyl phosphate + CoA (R00921, EC 2.3.1.8). Catalysed by phosphate acetyltransferase: pta (CK556_00295).
- Enzyme N6-(dihydrolipoyl)lysine => Enzyme N6-(lipoyl)lysine. Enzyme N6-(dihydrolipoyl)lysine + NAD+ <=> Enzyme N6-(lipoyl)lysine + NADH + H+ (R07618, EC 1.8.1.4). Catalysed by dihydrolipoyl dehydrogenase: lpdA (CK556_00290).
- Propanoate <=> Propanoyl phosphate. ATP + Propanoate <=> ADP + Propanoyl phosphate (R01353, EC 2.7.2.1). Catalysed by acetate kinase: CK556_00300.
- 2-Hydroxybutanoic acid <=> 2-Oxobutanoate. 2-Hydroxybutanoic acid + NAD+ <=> 2-Oxobutanoate + NADH + H+ (R01000, EC 1.1.1.27). Catalysed by L-lactate dehydrogenase: CK556_03350.
